Pathway: Caprolactam degradation - Bacillus caldolyticus
KEGG pathway bcal00930
Organism: Bacillus caldolyticus (Prokaryotes > Bacteria > Bacilli > Geobacillus)
Projected from a reference pathway through KEGG orthologs, so not all of it need apply to this organism.
Class: Metabolism > Xenobiotics biodegradation and metabolism

[Reactions]
Adipyl-CoA => 5-Carboxy-2-pentenoyl-CoA. Adipyl-CoA + FAD <=> 5-Carboxy-2-pentenoyl-CoA + FADH2 (R06943, EC 1.3.99.-). Catalysed by acyl-CoA dehydrogenase: CWI35_09385.
5-Carboxy-2-pentenoyl-CoA => (3S)-3-Hydroxyadipyl-CoA. 5-Carboxy-2-pentenoyl-CoA + H2O <=> (3S)-3-Hydroxyadipyl-CoA (R06942, EC 4.2.1.17). Catalysed by enoyl-CoA hydratase: CWI35_00225.
